Organism: Sphaceloma murrayae. Proteins placed by automatic annotation (unreviewed entries).

Member: lycopene beta-cyclase (EC 5.5.1.19); 15-cis-phytoene synthase (EC 2.5.1.32). Genes: CAC42_7423 (A0A2K1QX34)
  gamma-carotene = all-trans-beta-carotene [RHEA:32239]
  all-trans-lycopene = gamma-carotene [RHEA:32219]
  2 (2E,6E,10E)-geranylgeranyl diphosphate = 15-cis-phytoene + 2 diphosphate [RHEA:34475]

Pathway: beta-carotene biosynthesis (carotenoid biosynthesis) in Sphaceloma murrayae.
